AMP biosynthesis via de novo pathway in Flagellimonas lutaonensis

Class: Purine metabolism. Proteins placed by automatic annotation (unreviewed entries).

Sub-pathway: AMP from IMP
Step 1 of 2: adenylosuccinate synthase (EC 6.3.4.4). Genes: purA (VC82_279, A0A0D5YNQ9)
  IMP + L-aspartate + GTP = N(6)-(1,2-dicarboxyethyl)-AMP + GDP + phosphate + 2 H(+) [RHEA:15753]
Step 2 of 2: adenylosuccinate lyase (EC 4.3.2.2). Genes: VC82_50 (A0A0D5YNG0)
  N(6)-(1,2-dicarboxyethyl)-AMP = fumarate + AMP [RHEA:16853]
  (2S)-2-[5-amino-1-(5-phospho-beta-D-ribosyl)imidazole-4-carboxamido]succinate = 5-amino-1-(5-phospho-beta-D-ribosyl)imidazole-4-carboxamide + fumarate [RHEA:23920]
